Organic anion transport by SLC5/17/25 transporters

Organism: Sus scrofa
Source: Reactome R-SSC-428643

Inferred computationally, by protein orthology, from the curated human pathway; names of forms and residue numbers follow that pathway's proteins.

References, PMID: 18446519, 12811560

Parent pathway: SLC-mediated transport of organic anions

Steps, following the curated links (steps without a link are placed after those that make their inputs), forming a cycle whose starting point here is arbitrary:

1. (S)-malate(in) + sulfate(out) = (S)-malate(out) + sulfate(in)
Equation: MAL [cytosol] + SO4(2-) [mitochondrial matrix] → SO4(2-) [cytosol] + MAL [mitochondrial matrix]
Catalyst: SLC25A10 [mitochondrial inner membrane], dicarboxylic acid transmembrane transporter activity
Where:
  MAL = (S)-malate(2-)
  SO4(2-) = sulfate
References, PMID: 4441366, 10585886
Follows, from another pathway: Sulfite is oxidized to sulfate (in Sulfide oxidation to sulfate)
Leads to: step 4, step 2

2. (S)-malate(in) + 2-oxoglutarate(out) => (S)-malate(out) + 2-oxoglutarate(in)
Equation: MAL [mitochondrial matrix] + 2OG [cytosol] → MAL [cytosol] + 2OG [mitochondrial matrix]
Catalyst: SLC25A11 homodimer [mitochondrial inner membrane], oxoglutarate:malate antiporter activity
Where:
  2OG = 2-oxoglutarate(2-)
  SLC25A11 homodimer = complex of 2 Homologues of SLC25A11
  Homologues of SLC25A11 = any of SLC25A11
References, PMID: 8597574, 16920706, 4687397
Leads to: step 1, step 3
Leads on, in another pathway, to: ME1 tetramer decarboxylates MAL to PYR (in Pyruvate metabolism)

3. SLC25A1 exchanges CIT and MAL
Equation: MAL [cytosol] + Citrate [mitochondrial matrix] → Citrate [cytosol] + MAL [mitochondrial matrix]
Catalyst: SLC25A1 [mitochondrial inner membrane], tricarboxylic acid transmembrane transporter activity (active unit: SLC25A1)
Where:
  SLC25A1 = any of SLC25A1
References, PMID: 26870663, 23393310, 37209873, 29031613, 37051670, 35842872, 19787704
Follows, from another pathway: CS acetylates OA to citrate (in Citric acid cycle (TCA cycle))
Leads to: step 4, step 2
Leads on, in another pathway, to: ACLY tetramer transforms CIT to Ac-CoA (in Fatty acyl-CoA biosynthesis)

4. SLC25A10 mediates exchange of malate and phosphate
Equation: Pi [cytosol] + MAL [mitochondrial matrix] → MAL [cytosol] + Pi [mitochondrial matrix]
Catalyst: SLC25A10 [mitochondrial inner membrane], dicarboxylic acid transmembrane transporter activity
References, PMID: 29211846, 10585886
Leads to: step 1, step 3
Leads on, in another pathway, to: ME1 tetramer decarboxylates MAL to PYR (in Pyruvate metabolism)

5. SLC5A12 cotransports Na+ with LACT, PYR, NCA from extracellular region to cytosol
Equation: Na+ [extracellular region] + LACT, PYR, NCA [extracellular region] → Na+ [cytosol] + LACT, PYR, NCA [cytosol]
Catalyst: SLC5A12 [plasma membrane], organic acid:sodium symporter activity
Where:
  LACT, PYR, NCA = any of LACT, PYR, NCA
  LACT = (S)-lactic acid
  PYR = pyruvate
  NCA = nicotinate
References, PMID: 17692818
Follows, from another pathway: SLC22A12 exchanges extracellular urate for cytosolic LACT (in Organic anion transport by SLC22 transporters)
Leads on, in another pathway, to: SLC22A12 exchanges extracellular urate for cytosolic LACT (in Organic anion transport by SLC22 transporters)

6. acetate(out) + 2 Na(+)(out) = acetate(in) + 2 Na(+)(in)
Equation: monocarboxylates transported by SLC5A8 [extracellular region] + 2 Na+ [extracellular region] → monocarboxylates transported by SLC5A8 [cytosol] + 2 Na+ [cytosol]
Catalyst: SLC5A8 [plasma membrane], monocarboxylic acid transmembrane transporter activity
Where:
  monocarboxylates transported by SLC5A8 = any of LACT, CH3COO-, BUT, C2H5COO-, PYR, NCA
  CH3COO- = acetic acid
  BUT = butyrate
  C2H5COO- = propionic acid
References, PMID: 14966140, 33353981, 15090606
Follows, from another pathway: SLC22A12 exchanges extracellular urate for cytosolic LACT (in Organic anion transport by SLC22 transporters)
Leads on, in another pathway, to: SLC22A12 exchanges extracellular urate for cytosolic LACT (in Organic anion transport by SLC22 transporters); NAPRT1 dimer transfers PRIB to NCA to form NAMN (in Nicotinate metabolism)

7. SLC25A1 may exchange mitochondrial PEP for cytosolic anion
Equation: PEP [mitochondrial matrix] + organic anion [cytosol] → PEP [cytosol] + organic anion [mitochondrial matrix]
Catalyst: SLC25A1 [mitochondrial inner membrane], tricarboxylic acid transmembrane transporter activity (active unit: SLC25A1)
Where:
  PEP = phosphonatoenolpyruvate
References, PMID: 34020084, 7470147, 11946196, 4745729, 4716993, 11945784, 1252077, 34520823, 35728586, 4719206
Follows, from another pathway: PCK2 phosphorylates OA to yield PEP (in Gluconeogenesis)
Leads on, in another pathway, to: Enolase dimers (ENO1,2,3) convert PEP to 2PG (in Gluconeogenesis)

8. Proton-coupled sialic acid co-transport
Equation: SA [lysosomal lumen] + H+ [lysosomal lumen] → H+ [cytosol] + SA [cytosol]
Catalyst: SLC17A5 [lysosomal membrane], sialic acid:proton symporter activity
Where:
  SA = N-acetylneuraminate
References, PMID: 10581036, 11751519, 10947946
Follows, from another pathway: NEU1 hydrolyses Neu5Ac from glycoconjugates (in Sialic acid metabolism)
Leads on, in another pathway, to: NPL cleaves Neu5Ac,Neu5Gc to ManNAc,ManNGc and pyruvate (in Sialic acid metabolism)

Members (6): SLC17A5, SLC25A1, SLC25A10, SLC25A11, SLC5A12, SLC5A8